Amino sugar and nucleotide sugar metabolism - Thalassobellus suaedae
KEGG pathway tsx00520
Organism: Thalassobellus suaedae (Prokaryotes > Bacteria > Bacteroidota > Thalassobellus)
The steps and any description are KEGG's general ones. This genome's genes are matched to them by orthology.
Only part of this genome's gene assignments is listed here.
Class: Metabolism > Glycan biosynthesis and metabolism

## GDP-Man biosynthesis, Fru-6P => GDP-Man (module M01000, complete in this genome)
(1) D-Fructose 6-phosphate <=> D-Mannose 6-phosphate. D-Mannose 6-phosphate <=> D-Fructose 6-phosphate (R00772, EC 5.3.1.8). Catalysed by mannose-6-phosphate isomerase: RHP49_09495, RHP49_11745.
(2) D-Mannose 6-phosphate <=> D-Mannose 1-phosphate (R01818, EC 5.4.2.8). Catalysed by phosphomannomutase: glmM (RHP49_16120).
(3) D-Mannose 1-phosphate <=> GDP-mannose. GTP + D-Mannose 1-phosphate <=> Diphosphate + GDP-mannose (R00885, EC 2.7.7.13). Catalysed by mannose-1-phosphate guanylyltransferase: RHP49_04100.

## UDP-Gal biosynthesis, Gal => UDP-Gal (module M00554, complete in this genome)
(1) alpha-D-Galactose => alpha-D-Galactose 1-phosphate. ATP + alpha-D-Galactose <=> ADP + alpha-D-Galactose 1-phosphate (R01092, EC 2.7.1.6). Catalysed by galactokinase: galK (RHP49_00295).
(2) alpha-D-Galactose 1-phosphate <=> UDP-alpha-D-galactose. UDP-glucose + alpha-D-Galactose 1-phosphate <=> D-Glucose 1-phosphate + UDP-alpha-D-galactose (R00955, EC 2.7.7.12). Catalysed by UDPglucose--hexose-1-phosphate uridylyltransferase: RHP49_00300.

## UDP-GlcA/GalA biosynthesis, UDP-Glc => UDP-GlcA => UDP-GalA (module M00999, complete in this genome)
(1) UDP-glucose => UDP-glucuronate. UDP-glucose + H2O + 2 NAD+ <=> UDP-glucuronate + 2 NADH + 2 H+ (R00286, EC 1.1.1.22). Catalysed by UDPglucose 6-dehydrogenase: RHP49_15255.
(2) UDP-glucuronate <=> UDP-D-galacturonate (R01385, EC 5.1.3.6). Catalysed by UDP-glucuronate 4-epimerase: RHP49_15265.

## UDP-MurNAc biosynthesis, Fru-6P => UDP-MurNAc (module M00995, partly present)
(1) D-Fructose 6-phosphate => D-Glucosamine 6-phosphate. L-Glutamine + D-Fructose 6-phosphate <=> L-Glutamate + D-Glucosamine 6-phosphate (R00768, EC 2.6.1.16). Catalysed by glutamine---fructose-6-phosphate transaminase (isomerizing): glmS (RHP49_06000).
(2) D-Glucosamine 6-phosphate <=> alpha-D-Glucosamine 1-phosphate. Reaction R02060.
(3) alpha-D-Glucosamine 1-phosphate => N-Acetyl-alpha-D-glucosamine 1-phosphate. Reaction R05332.
(4) N-Acetyl-alpha-D-glucosamine 1-phosphate => UDP-N-acetyl-alpha-D-glucosamine. Reaction R00416.
(5) UDP-N-acetyl-alpha-D-glucosamine => UDP-N-acetyl-3-(1-carboxyvinyl)-D-glucosamine. Phosphoenolpyruvate + UDP-N-acetyl-alpha-D-glucosamine <=> UDP-N-acetyl-3-(1-carboxyvinyl)-D-glucosamine + Orthophosphate (R00660, EC 2.5.1.7). Catalysed by UDP-N-acetylglucosamine 1-carboxyvinyltransferase: murA (RHP49_14065).
(6) UDP-N-acetyl-3-(1-carboxyvinyl)-D-glucosamine => UDP-N-acetylmuramate. UDP-N-acetylmuramate + NAD+ <=> UDP-N-acetyl-3-(1-carboxyvinyl)-D-glucosamine + NADH + H+ (R03191, EC 1.3.1.98). Catalysed by UDP-N-acetylmuramate dehydrogenase: murB (RHP49_03240). Alternatively: UDP-N-acetylmuramate + NADP+ <=> UDP-N-acetyl-3-(1-carboxyvinyl)-D-glucosamine + NADPH + H+ (R03192, EC 1.3.1.98). Catalysed by UDP-N-acetylmuramate dehydrogenase: murB.

## Further reactions
1,6-Anhydro-N-acetyl-beta-muramate => N-Acetylmuramic acid 6-phosphate. ATP + 1,6-Anhydro-N-acetyl-beta-muramate + H2O <=> ADP + N-Acetylmuramic acid 6-phosphate (R12755, EC 2.7.1.170). Catalysed by anhydro-N-acetylmuramic acid kinase: RHP49_04210.
alpha-D-Glucose 6-phosphate <=> D-Glucose 1-phosphate. D-Glucose 1-phosphate <=> alpha-D-Glucose 6-phosphate (R00959, EC 5.4.2.2). Catalysed by phosphoglucomutase: RHP49_02875.
UDP-glucose <=> UDP-alpha-D-galactose (R00291, EC 5.1.3.2). Catalysed by UDP-glucose 4-epimerase: galE (RHP49_09140).
D-Glucosamine 6-phosphate => D-Fructose 6-phosphate. D-Glucosamine 6-phosphate + H2O <=> D-Fructose 6-phosphate + Ammonia (R00765, EC 3.5.99.6). Catalysed by glucosamine-6-phosphate deaminase: nagB (RHP49_09570).
UDP-N-acetyl-alpha-D-glucosamine <=> UDP-N-acetyl-D-mannosamine (R00420, EC 5.1.3.14). Catalysed by UDP-N-acetylglucosamine 2-epimerase (non-hydrolysing): wecB (RHP49_12070).
Chitobiose => N-Acetyl-D-glucosamine. Chitobiose + H2O <=> 2 N-Acetyl-D-glucosamine (R00022, EC 3.2.1.52). Catalysed by beta-N-acetylhexosaminidase: RHP49_14525.
N-Acetylmuramic acid 6-phosphate <=> N-Acetyl-D-glucosamine 6-phosphate. (R)-Lactate + N-Acetyl-D-glucosamine 6-phosphate <=> N-Acetylmuramic acid 6-phosphate + H2O (R08555, EC 4.2.1.126). Catalysed by N-acetylmuramic acid 6-phosphate etherase: murQ (RHP49_00970).
alpha-D-Glucose 6-phosphate <=> beta-D-Fructose 6-phosphate (R02740, EC 5.3.1.9). Catalysed by glucose-6-phosphate isomerase: pgi (RHP49_05895).
alpha-D-Glucose 6-phosphate <=> D-Fructose 6-phosphate (R13199, EC 5.3.1.9). Catalysed by glucose-6-phosphate isomerase: pgi.
D-Glucose 1-phosphate <=> ADP-glucose. ATP + D-Glucose 1-phosphate <=> Diphosphate + ADP-glucose (R00948, EC 2.7.7.27). Catalysed by glucose-1-phosphate adenylyltransferase: RHP49_07340.
D-Glucose 1-phosphate => dTDP-glucose. dTTP + D-Glucose 1-phosphate <=> Diphosphate + dTDP-glucose (R02328, EC 2.7.7.24). Catalysed by glucose-1-phosphate thymidylyltransferase: RHP49_06715, rfbA (RHP49_06920).
1,4-beta-D-Xylan => D-Xylose. D-Xylose + 1,4-beta-D-Xylan <=> 1,4-beta-D-Xylan + H2O (R01433, EC 3.2.1.37). Catalysed by xylan 1,4-beta-xylosidase: RHP49_06205, RHP49_17065.
Arabinan => L-Arabinose. Arabinan + H2O <=> Arabinan + L-Arabinose (R01762, EC 3.2.1.55). Catalysed by alpha-L-arabinofuranosidase: RHP49_09620, RHP49_10330.
D-Fructose => D-Fructose 6-phosphate. ATP + D-Fructose <=> ADP + D-Fructose 6-phosphate (R00760, EC 2.7.1.4). Catalysed by fructokinase: RHP49_02980, RHP49_08760.

## Modules complete in this genome
UDP-Gal biosynthesis, Gal => UDP-Gal (M00554)
UDP-GlcA/GalA biosynthesis, UDP-Glc => UDP-GlcA => UDP-GalA (M00999)
GDP-Man biosynthesis, Fru-6P => GDP-Man (M01000)
